L-histidine biosynthesis in Corynebacterium halotolerans YIM 70093 = DSM 44683

Class: Amino-acid biosynthesis. Proteins placed by automatic annotation (unreviewed entries).

Sub-pathway: L-histidine from 5-phospho-alpha-D-ribose 1-diphosphate
Step 1 of 9: ATP phosphoribosyltransferase (EC 2.4.2.17). Genes: hisG (A605_07400, M1NSR8)
  1-(5-phospho-beta-D-ribosyl)-ATP + diphosphate = 5-phospho-alpha-D-ribose 1-diphosphate + ATP [RHEA:18473]
Step 2 of 9: phosphoribosyl-ATP diphosphatase (EC 3.6.1.31). Genes: hisE (A605_07405, M1NMB2)
  1-(5-phospho-beta-D-ribosyl)-ATP + H2O = 1-(5-phospho-beta-D-ribosyl)-5'-AMP + diphosphate + H(+) [RHEA:22828]
Step 3 of 9: phosphoribosyl-AMP cyclohydrolase (EC 3.5.4.19); phosphoribosyl-ATP diphosphatase (EC 3.6.1.31). Genes: hisI (A605_09155, M1NN93)
  1-(5-phospho-beta-D-ribosyl)-5'-AMP + H2O = 1-(5-phospho-beta-D-ribosyl)-5-[(5-phospho-beta-D-ribosylamino)methylideneamino]imidazole-4-carboxamide [RHEA:20049]
  1-(5-phospho-beta-D-ribosyl)-ATP + H2O = 1-(5-phospho-beta-D-ribosyl)-5'-AMP + diphosphate + H(+) [RHEA:22828]
Step 4 of 9: 1-(5-phosphoribosyl)-5-[(5-phosphoribosylamino)methylideneamino]imidazole-4-carboxamide isomerase (EC 5.3.1.16). Genes: hisA (A605_09170, M1P840)
  1-(5-phospho-beta-D-ribosyl)-5-[(5-phospho-beta-D-ribosylamino)methylideneamino]imidazole-4-carboxamide = 5-[(5-phospho-1-deoxy-D-ribulos-1-ylimino)methylamino]-1-(5-phospho-beta-D-ribosyl)imidazole-4-carboxamide [RHEA:15469]
Step 5 of 9: imidazole glycerol-phosphate synthase (EC 4.3.2.10). Genes: hisF (A605_09160, M1MYN7)
  5-[(5-phospho-1-deoxy-D-ribulos-1-ylimino)methylamino]-1-(5-phospho-beta-D-ribosyl)imidazole-4-carboxamide + L-glutamine = D-erythro-1-(imidazol-4-yl)glycerol 3-phosphate + 5-amino-1-(5-phospho-beta-D-ribosyl)imidazole-4-carboxamide + L-glutamate + H(+) [RHEA:24793]
Step 5 of 9: imidazole glycerol-phosphate synthase (EC 4.3.2.10); glutaminase (EC 3.5.1.2). Genes: hisH (A605_09175, M1NTN0)
  5-[(5-phospho-1-deoxy-D-ribulos-1-ylimino)methylamino]-1-(5-phospho-beta-D-ribosyl)imidazole-4-carboxamide + L-glutamine = D-erythro-1-(imidazol-4-yl)glycerol 3-phosphate + 5-amino-1-(5-phospho-beta-D-ribosyl)imidazole-4-carboxamide + L-glutamate + H(+) [RHEA:24793]
  L-glutamine + H2O = L-glutamate + NH4(+) [RHEA:15889]
Step 6 of 9: imidazoleglycerol-phosphate dehydratase (EC 4.2.1.19). Genes: hisB (A605_09195, M1P845)
  D-erythro-1-(imidazol-4-yl)glycerol 3-phosphate = 3-(imidazol-4-yl)-2-oxopropyl phosphate + H2O [RHEA:11040]
Step 7 of 9: histidinol-phosphate transaminase (EC 2.6.1.9). Genes: hisC (A605_09200, M1NTN7)
  L-histidinol phosphate + 2-oxoglutarate = 3-(imidazol-4-yl)-2-oxopropyl phosphate + L-glutamate [RHEA:23744]
Step 8 of 9: histidinol-phosphatase (EC 3.1.3.15). Genes: A605_03920 (M1NWC1)
  L-histidinol phosphate + H2O = L-histidinol + phosphate [RHEA:14465]
Step 9 of 9: histidinol dehydrogenase (EC 1.1.1.23). Genes: hisD (A605_09205, M1NNA3)
  L-histidinol + 2 NAD(+) + H2O = L-histidine + 2 NADH + 3 H(+) [RHEA:20641]
